Phenylalanine metabolism in Drosophila mojavensis
Subsystem of Path2Models BMID000000141575, a genome-scale metabolic model of Drosophila mojavensis. It holds 10 reactions and 11 genes.
The model assigns no subsystems; reactions are grouped by the KEGG pathway of their KEGG reaction, so a group may be only a fragment of its pathway. Arrows are two-way because the pipeline did not curate directions.

1. L-phenylalanine carboxy-lyase (phenylethylamine-forming) (MNXR4257_i), EC 4.1.1.28, 4.1.1.53
   H(+) + L-phenylalanine <=> CO(2) + phenylethylamine  (intracellular)
   Genes: LOC6576173
   KEGG R00699

2. Phenylpyruvate:oxygen oxidoreductase (hydroxylating,decarboxylating) (MNXR4405_i), EC 1.13.11.27
   CO(2) + (2-hydroxyphenyl)acetate <=> keto-phenylpyruvate + dioxygen  (intracellular)
   Genes: LOC6582565
   KEGG R01372

3. Phenethylamine:oxygen oxidoreductase (deaminating) (MNXR4149_i), EC 1.4.3.21, 1.4.3.22, 1.4.3.4, 1.4.3.6
   H2O + dioxygen + phenylethylamine <=> NH4(+) + hydrogen peroxide + phenylacetaldehyde  (intracellular)
   Genes: shps
   KEGG R02613

4. L-phenylalanine:NAD+ oxidoreductase (deaminating) (MNXR7121_i), EC 1.4.1.20, 1.4.1.9
   H2O + NAD(+) + L-phenylalanine <=> H(+) + NADH(2-) + NH4(+) + keto-phenylpyruvate  (intracellular)
   Genes: Got2 or Tat or Got1
   KEGG R00688

5. L-Phenylalanine:oxygen oxidoreductase (deaminating) (MNXR10200_i), EC 1.4.3.2
   H2O + dioxygen + L-phenylalanine <=> NH4(+) + keto-phenylpyruvate + hydrogen peroxide  (intracellular)
   Genes: Got2 or Tat or Got1
   KEGG R00689

6. L-Phenylalanine:2-oxoglutarate aminotransferase (MNXR32168_i), EC 2.6.1.1, 2.6.1.24, 2.6.1.42, 2.6.1.5, 2.6.1.57, 2.6.1.58, 2.6.1.60, 2.6.1.7, 2.6.1.9
   2-oxoglutarate + L-phenylalanine <=> keto-phenylpyruvate + L-glutamate  (intracellular)
   Genes: Tat or Got2 or Got1
   KEGG R00694

7. L-phenylalanine:pyruvate aminotransferase (MNXR8072_i), EC 2.6.1.58
   pyruvate + L-phenylalanine <=> keto-phenylpyruvate + L-alanine zwitterion  (intracellular)
   Genes: Got2 or Tat or Got1
   KEGG R00692

8. L-Phenylalanine:oxygen 2-oxidoreductase (decarboxylating) (MNXR59176_i), EC 1.11.1.21, 1.11.1.7
   dioxygen + L-phenylalanine <=> CO(2) + 2-phenylacetamide  (intracellular)
   Genes: Prx6a or LOC6579043
   KEGG R00698

9. L-Phenylalanine,tetrahydrobiopterin:oxygen oxidoreductase (4-hydroxylating) (MNXR4243_i), EC 1.14.16.1
   5,6,7,8-tetrahydrobiopterin + dioxygen + L-phenylalanine <=> H2O + D-erythro-7,8-dihydrobiopterin + L-tyrosine zwitterion  (intracellular)
   Genes: LOC6582069
   KEGG R01795

10. (3S)-3-hydroxyacyl-CoA hydro-lyase (MNXR60329_i), EC 4.2.1.17
   H2O + 2,3-didehydroadipoyl-CoA <=> 3-hydroxyadipyl-CoA  (intracellular)
   Genes: Mtpalpha or Echs1
   KEGG R06942

Genes: LOC6576173, shps, LOC6582565, Tat, Got2, Got1, Prx6a, LOC6579043, LOC6582069, Mtpalpha, Echs1